Pathway: Dioxin degradation - Shewanella woodyi
KEGG pathway swd00621
Organism: Shewanella woodyi (Prokaryotes > Bacteria > other Gammaproteobacteria > Shewanella)
Derived from the reference map by orthology, which does not show that the pathway is active here.
Class: Metabolism > Xenobiotics biodegradation and metabolism

Dioxins and dioxin-like compounds, including PCDDs, PCDFs and PCBs, are persistent organic pollutants (POPs) that are resistant to environmental degradation. However, POPs can be degraded by certain microorganisms with acquisition of a novel set of enzymes, such as biphenyl degradation by Paraburkholderia xenovorans LB400 involving four novel enzymes encoded in operon-like structures. DDT, another POP, and carbazol are also known to be degraded in similar pathways.

Reactions
  2-Hydroxy-2,4-pentadienoate => 4-Hydroxy-2-oxopentanoate. 2-Hydroxy-2,4-pentadienoate + H2O <=> 4-Hydroxy-2-oxopentanoate (R02601, EC 4.2.1.80). Catalysed by 2-oxopent-4-enoate/cis-2-oxohex-4-enoate hydratase: Swoo_1392.
  4-Hydroxy-2-oxopentanoate => Pyruvate + Acetaldehyde. Acetaldehyde + Pyruvate <=> 4-Hydroxy-2-oxopentanoate (R00750, EC 4.1.3.39). Catalysed by 4-hydroxy-2-oxovalerate/4-hydroxy-2-oxohexanoate aldolase: Swoo_1390.
  Acetaldehyde => Acetyl-CoA. Acetaldehyde + CoA + NAD+ <=> Acetyl-CoA + NADH + H+ (R00228, EC 1.2.1.10). Catalysed by acetaldehyde/propanal dehydrogenase: Swoo_1391.
  gamma-Oxalocrotonate => 2-Hydroxy-2,4-pentadienoate. gamma-Oxalocrotonate <=> 2-Hydroxy-2,4-pentadienoate + CO2 (R02602, EC 4.1.1.77). Catalysed by 2-oxo-3-hexenedioate decarboxylase: Swoo_1406.
